EMBL GEMs Bacillus plakortidis DSM 19153: Anaplerotic Reactions
Organism: Bacillus plakortidis DSM 19153
4 reactions and 5 genes.
The model file names no subsystems; reactions are grouped by the subsystem or pathway that their identifiers have in BiGG, VMH, KEGG or MetaCyc, so a group may be only a fragment of its pathway.

reaction | equation | compartment | EC | gene rule | PMID
Malic enzyme (NAD) | L-Malate + Nicotinamide adenine dinucleotide -> CO2 + Nicotinamide adenine dinucleotide - reduced + Pyruvate | cytosol | 1.1.1.39 | WP_055736175.1 | -
Malic enzyme (NADP) | L-Malate + Nicotinamide adenine dinucleotide phosphate -> CO2 + Nicotinamide adenine dinucleotide phosphate - reduced + Pyruvate | cytosol | 1.1.1.40 | WP_035393951.1 or WP_055736175.1 | -
Inorganic diphosphatase | H2O + Diphosphate -> H+ + 2 Phosphate | cytosol | 3.6.1.1 | WP_038481912.1 or WP_055737462.1 | -
Phosphoenolpyruvate carboxykinase | ATP + Oxaloacetate -> ADP + CO2 + Phosphoenolpyruvate | cytosol | 4.1.1.49 | WP_038482105.1 | -